Tetrahydrofolate biosynthesis in Streptococcus varani

Class: Cofactor biosynthesis. Proteins placed by automatic annotation (unreviewed entries).

Sub-pathway: 5,6,7,8-tetrahydrofolate from 7,8-dihydrofolate
Step 1 of 1: dihydrofolate reductase (EC 1.5.1.3). Genes: dfrA (BN1356_00787, A0A0E4H493)
  (6S)-5,6,7,8-tetrahydrofolate + NADP(+) = 7,8-dihydrofolate + NADPH + H(+) [RHEA:15009]
